Pathway: Amphetamine addiction - Gorilla gorilla gorilla (western lowland gorilla)
KEGG pathway ggo05031
Organism: Gorilla gorilla gorilla (western lowland gorilla) (Eukaryotes > Animals > Mammals > Primates)
The steps and any description are KEGG's general ones. This genome's genes are matched to them by orthology.
Class: Human Diseases > Substance dependence

Interactions and regulation (reference wiring, genes placed by orthology)
  Dopamine activates DRD1.
  Amfetamine (INN) inhibits MAOA/MAOB.
  PRKCA/PRKCB/PRKCG activates SLC6A3.
  SLC6A3 binds STX1A.
  L-Glutamate activates GRIN1 group (GRIN1, GRIN2A, GRIN2B, GRIN2C, GRIN2D, GRIN3A, GRIN3B) and GRIA1 group (GRIA1, GRIA2, GRIA3, GRIA4).
  Calcium cation binds CALM2 group (CALM2, CALML4, CALM1, CALML5, CALML3, CALM3, CALML6, 101140627 [CALM]).
  CALM2 group activates CAMK2D group (CAMK2D, CAMK2G, CAMK2B, CAMK2A, CAMK4).
  CAMK2D group activates CREB1 group (CREB1, ATF2, ATF4, CREB3L2, CREB3, CREB3L1, CREB3L4, CREB3L3, CREB5, ATF6B, 101153927 [ATF4]).
  CREB1 group induces expression of PDYN, ARC and FOS.
  Amfetamine (INN) activates TH.
  Amfetamine (INN) activates CAMK2G group (CAMK2D, CAMK2G, CAMK2B, CAMK2A).
  CAMK2G group activates SLC6A3.
  DRD1 activates GNAS/101132215 [GNAS].
  GNAS/101132215 [GNAS] activates ADCY5.
  ADCY5 activates 3',5'-Cyclic AMP.
  3',5'-Cyclic AMP activates PRKACB/PRKACG/PRKACA.
  PRKACB/PRKACG/PRKACA activates GRIA1 group, GRIN1 group and CACNA1C/CACNA1D by phosphorylation.
  PPP1R1B inhibits PPP1CB/PPP1CC/PPP1CA.
  PPP1CB/PPP1CC/PPP1CA inhibits CREB1 group by dephosphorylation.
  CALM2 group activates PPP3CB group (PPP3CB, PPP3CA, PPP3CC, PPP3R2, PPP3R1).
  CREB1 group induces expression of FOSB.
  FOSB binds JUN, SIRT1 and HDAC1/HDAC2.
  FOSB represses expression of FOS.
  SIRT1 represses expression of FOS.
  HDAC1/HDAC2 represses expression of FOS.

Genes
  MAOA (101141308): amine oxidase [flavin-containing] [K00274; EC 1.4.3.4]
  MAOB (101141911): amine oxidase [flavin-containing] [K00274; EC 1.4.3.4]
  TH (101135345): tyrosine 3-monooxygenase isoform X4 [K00501; EC 1.14.16.2]
  DDC (101145222): aromatic-L-amino-acid decarboxylase isoform X1 [K01593; EC 4.1.1.28, 4.1.1.105]
  CALM2 (101139013): calmodulin-2 isoform X1 [K02183]
  CALML4 (101139397): calmodulin-like protein 4 isoform X1 [K02183]
  101140627: calmodulin-2-like [K02183]
  CALM1 (101149474): calmodulin-1 [K02183]
  CALML5 (101151113): calmodulin-like protein 5 [K02183]
  CALML3 (101151475): calmodulin-like protein 3 [K02183]
  CALM3 (129528583): calmodulin-3 [K02183]
  CALML6 (129532589): calmodulin-like protein 6 isoform X1 [K02183]
  PRKCA (101124828): protein kinase [K02677; EC 2.7.11.13]
  DRD1 (101134223): D(1A) dopamine receptor [K04144]
  PRKACB (101134260): cAMP-dependent protein kinase catalytic subunit beta isoform X1 [K04345; EC 2.7.11.11]
  PRKACG (101151469): cAMP-dependent protein kinase catalytic subunit gamma [K04345; EC 2.7.11.11]
  PRKACA (129528907): cAMP-dependent protein kinase catalytic subunit alpha isoform X1 [K04345; EC 2.7.11.11]
  PPP3CB (101132713): serine/threonine-protein phosphatase 2B catalytic subunit beta isoform isoform X1 [K04348; EC 3.1.3.16]
  PPP3CA (101144930): serine/threonine-protein phosphatase 2B catalytic subunit alpha isoform isoform X1 [K04348; EC 3.1.3.16]
  PPP3CC (101146305): serine/threonine-protein phosphatase 2B catalytic subunit gamma isoform isoform X1 [K04348; EC 3.1.3.16]
  ATF4 (101139584): cyclic AMP-dependent transcription factor ATF-4 [K04374]
  101153927: cyclic AMP-dependent transcription factor ATF-4 [K04374]
  FOS (101127590): proto-oncogene c-Fos [K04379]
  JUN (101145729): transcription factor AP-1 [K04448]
  ATF2 (101135003): cyclic AMP-dependent transcription factor ATF-2 isoform X1 [K04450]
  CAMK2D (101134676): calcium/calmodulin-dependent protein kinase type II subunit delta isoform X29 [K04515; EC 2.7.11.17]
  CAMK2G (101136547): calcium/calmodulin-dependent protein kinase type II subunit gamma isoform X1 [K04515; EC 2.7.11.17]
  CAMK2B (101148194): calcium/calmodulin-dependent protein kinase type II subunit beta isoform X1 [K04515; EC 2.7.11.17]
  CAMK2A (101153594): calcium/calmodulin-dependent protein kinase type II subunit alpha isoform X1 [K04515; EC 2.7.11.17]
  STX1A (101144849): syntaxin-1A isoform X3 [K04560]
  101132215: neuroendocrine secretory protein 55 [K04632]
  GNAS (109023045): guanine nucleotide-binding protein G(s) subunit alpha isoform X10 [K04632]
  CACNA1C (101134060): voltage-dependent L-type calcium channel subunit alpha-1C isoform X1 [K04850]
  CACNA1D (101140987): voltage-dependent L-type calcium channel subunit alpha-1D [K04851]
  SLC6A3 (101126751): solute carrier family 6 (neurotransmitter transporter, dopamine) member 3 [K05036]
  GRIA1 (101145558): glutamate receptor 1 isoform X2 [K05197]
  GRIA2 (101146262): glutamate receptor 2 isoform X3 [K05198]
  GRIA3 (101128020): glutamate receptor 3 isoform X1 [K05199]
  GRIA4 (101140968): glutamate receptor 4 isoform X7 [K05200]
  GRIN1 (101146203): glutamate receptor ionotropic, NMDA 1 isoform X1 [K05208]
  GRIN2A (101124569): glutamate receptor ionotropic, NMDA 2A isoform X2 [K05209]
  GRIN2B (101127573): glutamate receptor ionotropic, NMDA 2B [K05210]
  GRIN2C (101146970): glutamate receptor ionotropic, NMDA 2C [K05211]
  GRIN2D (101128942): glutamate receptor ionotropic, NMDA 2D [K05212]
  GRIN3A (101144498): glutamate receptor ionotropic, NMDA 3A [K05213]
  GRIN3B (101127983): glutamate receptor ionotropic, NMDA 3B [K05214]
  CAMK4 (101140371): calcium/calmodulin-dependent protein kinase type IV isoform X2 [K05869; EC 2.7.11.17]
  CREB1 (101144410): cyclic AMP-responsive element-binding protein 1 isoform X4 [K05870]
  HDAC1 (101151959): histone deacetylase 1 isoform X1 [K06067; EC 3.5.1.98]
  HDAC2 (109023024): histone deacetylase 2 isoform X1 [K06067; EC 3.5.1.98]
  PPP3R2 (101144871): calcineurin subunit [K06268]
  PPP3R1 (115933538): calcineurin subunit [K06268]
  PPP1CB (101129953): serine/threonine-protein phosphatase PP1-beta catalytic subunit [K06269; EC 3.1.3.16]
  PPP1CC (101143438): serine/threonine-protein phosphatase PP1-gamma catalytic subunit [K06269; EC 3.1.3.16]
  PPP1CA (129525268): serine/threonine-protein phosphatase PP1-alpha catalytic subunit [K06269; EC 3.1.3.16]
  ADCY5 (101150181): adenylate cyclase type 5 isoform X2 [K08045; EC 4.6.1.1]
  SLC18A1 (101124622): MFS transporter, DHA1 family, solute carrier family 18 (vesicular amine transporter), member A1/2 [K08155]
  SLC18A2 (101132348): MFS transporter, DHA1 family, solute carrier family 18 (vesicular amine transporter), member A1/2 [K08155]
  FOSB (101127386): protein fosB isoform X1 [K09029]
  CREB5 (101153965): cyclic AMP-responsive element-binding protein 5 isoform X1 [K09047]
  CREB3L2 (101128609): cyclic AMP-responsive element-binding protein 3-like protein 2 isoform X1 [K09048]
  CREB3 (101144135): cyclic AMP-responsive element-binding protein 3 [K09048]
  CREB3L1 (101144628): cyclic AMP-responsive element-binding protein 3-like protein 1 [K09048]
  CREB3L4 (101152081): cyclic AMP-responsive element-binding protein 3-like protein 4 isoform X1 [K09048]
  CREB3L3 (129528837): cyclic AMP-responsive element-binding protein 3-like protein 3 isoform X1 [K09048]
  ATF6B (101146740): cyclic AMP-dependent transcription factor ATF-6 beta isoform X2 [K09049]
  SIRT1 (101147879): NAD-dependent protein deacetylase sirtuin-1 isoform X1 [K11411; EC 2.3.1.286]
  PPP1R1B (101139296): protein phosphatase 1 regulatory subunit 1B [K15494]
  PDYN (101135782): proenkephalin-B [K15840]
  ARC (101141663): activity-regulated cytoskeleton-associated protein [K15867]
  PRKCB (101150691): protein kinase [K19662; EC 2.7.11.13]
  PRKCG (101139074): protein kinase [K19663; EC 2.7.11.13]
